CoA synthesis in Lachnospiraceae nov ERR1022386
Subsystem of AGORA2 Lachnospiraceae nov ERR1022386, a genome-scale metabolic model of Lachnospiraceae nov ERR1022386, version 2.01. It holds 8 reactions and 9 genes.
Reactions are grouped by the subsystem they have in other AGORA2 strains.

- apoprotein + CoA -> acyl carrier protein + H+ + adenosine 3,5-bismonophosphate(4-) in the cytoplasm. acyl-carrier protein synthase (EC 2.7.8.7), encoded by ERR1022386.contigs.RAST.CDS.2328.
- 2-Dehydropantoate + H+ + NADPH <-> NADP+ + (R)-Pantoate in the cytoplasm. 2 dehydropantoate 2 reductase (EC 1.1.1.169), encoded by ERR1022386.contigs.RAST.CDS.954 or ERR1022386.contigs.RAST.CDS.1832 or ERR1022386.contigs.RAST.CDS.2251 or ERR1022386.contigs.RAST.CDS.1086.
- ATP + (R)-Pantothenate -> D-4-Phosphopantothenate + ADP + H+ in the cytoplasm. Pantothenate Kinase (EC 2.7.1.33), encoded by ERR1022386.contigs.RAST.CDS.819.
- D-4-Phosphopantothenate + ATP + L-cysteine -> N-((R)-4-Phosphopantothenoyl)-L-cysteine + AMP + H+ + Diphosphate in the cytoplasm. Phosphopantothenate-Cysteine Ligase (EC 6.3.2.-, 6.3.2.5), encoded by ERR1022386.contigs.RAST.CDS.821.
- N-((R)-4-Phosphopantothenoyl)-L-cysteine + H+ -> CO2 + Pantetheine 4-phosphate in the cytoplasm. Phosphopantothenoylcysteine Decarboxylase (EC 4.1.1.36), encoded by ERR1022386.contigs.RAST.CDS.821 and ERR1022386.contigs.RAST.CDS.821.
- ATP + H+ + Pantetheine 4-phosphate -> Dephospho-CoA + Diphosphate in the cytoplasm. Phosphopantetheine Adenylyltransferase (Ec 2.7.7.3), encoded by ERR1022386.contigs.RAST.CDS.2771.
- ATP + Dephospho-CoA -> ADP + CoA + H+ in the cytoplasm. Dephospho Coenzyme A Kinase (EC 2.7.1.24), encoded by ERR1022386.contigs.RAST.CDS.3547.
- D-4-Phosphopantothenate + CTP + L-cysteine -> N-((R)-4-Phosphopantothenoyl)-L-cysteine + CMP + H+ + Diphosphate in the cytoplasm. (R)-4-Phosphopantothenate:L-Cysteine Ligase Ec:6.3.2.5, encoded by ERR1022386.contigs.RAST.CDS.821.

Genes: ERR1022386.contigs.RAST.CDS.2328, ERR1022386.contigs.RAST.CDS.3547, ERR1022386.contigs.RAST.CDS.954, ERR1022386.contigs.RAST.CDS.1832, ERR1022386.contigs.RAST.CDS.2251, ERR1022386.contigs.RAST.CDS.1086, ERR1022386.contigs.RAST.CDS.819, ERR1022386.contigs.RAST.CDS.821, ERR1022386.contigs.RAST.CDS.2771